Glycine, serine, alanine, and threonine metabolism in Bifidobacterium gallicum DSM 20093
Subsystem of AGORA2 Bifidobacterium gallicum DSM 20093, a genome-scale metabolic model of Bifidobacterium gallicum DSM 20093, version 2.01. It holds 14 reactions and 14 genes.

1. L-2-amino-3-oxobutanoate decarboxylation (spontaneous), EC 1.1.1.381
   L-2-amino-3-oxobutanoic acid + H+ → ammonioacetone + CO2  (cytosol)

2. aspartate kinase, irreversible
   L-aspartate + ATP → 4-Phospho-L-aspartate + ADP  (cytosol)
   Genes: 561180.4.1226.peg or 561180.4.1227.peg

3. aspartate-semialdehyde dehydrogenase, EC 1.2.1.11
   L-Aspartate 4-semialdehyde + NADP+ + phosphate ⇌ 4-Phospho-L-aspartate + H+ + NADPH  (cytosol)
   Genes: 561180.4.1225_2.peg

4. glycine cleavage complex, EC 2.1.2.10
   S-Aminomethyldihydrolipoylprotein + 5,6,7,8-Tetrahydrofolate → Dihydrolipolprotein + 5,10-Methylenetetrahydrofolate + Ammonium  (cytosol)
   Genes: 561180.4.peg.423

5. glycine-cleavage complex, EC 1.8.1.4
   Dihydrolipolprotein + NAD+ → H+ + Lipoylprotein + NADH  (cytosol)
   Genes: 561180.4.peg.423 or 561180.4.peg.423

6. homoserine dehydrogenase (NADH), EC 1.1.1.3
   L-homoserine + NAD+ ⇌ L-Aspartate 4-semialdehyde + H+ + NADH  (cytosol)
   Genes: 561180.4.1430.peg

7. homoserine dehydrogenase (NADPH), EC 1.1.1.3
   L-homoserine + NADP+ ⇌ L-Aspartate 4-semialdehyde + H+ + NADPH  (cytosol)
   Genes: 561180.4.1430.peg

8. homoserine kinase, EC 2.7.1.39
   ATP + L-homoserine → ADP + H+ + O-phosphonato-L-homoserine(2-)  (cytosol)
   Genes: 561180.4.1022_6.peg or 561180.4.1429_6.peg

9. Threonine Synthase, EC 4.2.3.1
   H2O + O-phosphonato-L-homoserine(2-) → phosphate + L-threonine  (cytosol)
   Genes: 561180.4.643.peg

10. Threonine aldolase
   L-threonine → Acetaldehyde + Glycine  (cytosol)
   Genes: 561180.4.864.peg

11. L-Threonine Deaminase, EC 4.3.1.19
   L-threonine → 2-Oxobutanoate + Ammonium  (cytosol)
   Genes: 561180.4.1389_2.peg

12. 3-Phospho-D-glycerateNAD+ 2-oxidoreductase, EC 1.1.1.95
   3-Phospho-D-glycerate + NAD+ ⇌ 3-phosphonatooxypyruvate(3-) + H+ + NADH  (cytosol)
   Genes: 561180.4.1090.peg or 561180.4.311.peg

13. Phosphoserine Transaminase, EC 2.6.1.52
   3-phosphonatooxypyruvate(3-) + L-glutamate → 2-Oxoglutarate + O-Phospho-L-serine  (cytosol)
   Genes: 561180.4.998_2.peg

14. Phosphoserine Phosphatase (L-Serine), EC 3.1.3.3
   H2O + O-Phospho-L-serine → phosphate + L-serine  (cytosol)
   Genes: 561180.4.758_4.peg